LPS lipid A biosynthesis in Flavobacterium cellulosilyticum

Class: Bacterial outer membrane biogenesis. Proteins placed by automatic annotation (unreviewed entries).

Member: UDP-3-O-(3-hydroxymyristoyl)glucosamine N-acyltransferase (EC 2.3.1.191). Genes: lpxD (E0F76_15535, A0A4R5CCS8), lpxD (E0F76_10475, A0A4R5CI93)
  a UDP-3-O-[(3R)-3-hydroxyacyl]-alpha-D-glucosamine + a (3R)-hydroxyacyl-[ACP] = a UDP-2-N,3-O-bis[(3R)-3-hydroxyacyl]-alpha-D-glucosamine + holo-[ACP] + H(+) [RHEA:53836]
